Organism: Phyllostachys heterocycla
Source: PlantRegMap
Method: promoter scan with the factor's binding motif, no further support

Genes with the motif in their promoter (236):
PH01000000G1500, PH01000000G2220, PH01000000G5760, PH01000000G6060, PH01000003G3690, PH01000004G3200, PH01000005G3460, PH01000007G0730, PH01000007G2620, PH01000011G3000, PH01000014G2100, PH01000016G0110, PH01000018G0830, PH01000019G0430, PH01000020G0640, PH01000025G1990, PH01000025G2240, PH01000026G0720, PH01000026G2010, PH01000029G0520, PH01000030G0390, PH01000032G1420, PH01000033G2190, PH01000035G1640, PH01000037G2100,
PH01000040G0090, PH01000040G0790, PH01000041G0310, PH01000042G1920, PH01000043G0300, PH01000044G1710, PH01000046G2060, PH01000048G0850, PH01000048G0900, PH01000056G1520, PH01000062G1130, PH01000065G2150, PH01000066G1230, PH01000070G1910, PH01000076G1450, PH01000083G0160, PH01000090G1460, PH01000095G1490, PH01000107G0200, PH01000111G0040, PH01000126G0310, PH01000126G0800, PH01000130G1470, PH01000137G0750, PH01000141G0970,
PH01000144G0360, PH01000148G1100, PH01000162G1180, PH01000164G0110, PH01000164G1000, PH01000165G1350, PH01000170G0510, PH01000171G1240, PH01000174G0780, PH01000177G0450, PH01000207G0080, PH01000208G0510, PH01000209G0270, PH01000209G1290, PH01000227G0950, PH01000229G0250, PH01000232G0140, PH01000232G0190, PH01000242G1230, PH01000254G0180, PH01000259G1020, PH01000263G0760, PH01000271G0240, PH01000279G0930, PH01000280G0830,
PH01000289G0880, PH01000293G1270, PH01000311G0400, PH01000314G0440, PH01000317G0220, PH01000317G1120, PH01000339G0810, PH01000341G0890, PH01000358G0410, PH01000364G0650, PH01000368G0410, PH01000368G0910, PH01000370G0180, PH01000398G0100, PH01000408G0840, PH01000438G0660, PH01000444G0090, PH01000450G0290, PH01000459G0730, PH01000460G0190, PH01000486G0380, PH01000490G1060, PH01000494G0040, PH01000500G0260, PH01000509G1000,
PH01000510G0060, PH01000510G0070, PH01000523G0680, PH01000530G0860, PH01000534G0050, PH01000553G0690, PH01000559G0280, PH01000567G0270, PH01000587G0380, PH01000590G0130, PH01000602G0590, PH01000609G0150, PH01000629G0580, PH01000647G0370, PH01000660G0670, PH01000674G0630, PH01000683G0620, PH01000701G0640, PH01000723G0650, PH01000733G0260, PH01000758G0100, PH01000773G0520, PH01000789G0790, PH01000811G0300, PH01000832G0670,
PH01000847G0370, PH01000868G0470, PH01000871G0470, PH01000875G0030, PH01000878G0080, PH01000891G0520, PH01000892G0030, PH01000902G0380, PH01000906G0170, PH01000916G0140, PH01000924G0360, PH01000932G0100, PH01000998G0470, PH01001021G0480, PH01001032G0100, PH01001044G0240, PH01001088G0460, PH01001089G0220, PH01001133G0130, PH01001155G0300, PH01001158G0360, PH01001167G0150, PH01001220G0630, PH01001237G0110, PH01001249G0120,
PH01001262G0190, PH01001273G0220, PH01001285G0390, PH01001355G0460, PH01001369G0130, PH01001372G0050, PH01001401G0070, PH01001439G0390, PH01001452G0340, PH01001475G0380, PH01001487G0020, PH01001501G0200, PH01001525G0110, PH01001543G0380, PH01001565G0190, PH01001582G0100, PH01001613G0350, PH01001621G0350, PH01001659G0290, PH01001754G0060, PH01001840G0210, PH01001883G0250, PH01001897G0050, PH01001898G0230, PH01001932G0240,
PH01001947G0410, PH01001951G0130, PH01001963G0160, PH01002092G0390, PH01002124G0290, PH01002139G0400, PH01002141G0170, PH01002188G0240, PH01002353G0030, PH01002419G0160, PH01002438G0120, PH01002448G0200, PH01002475G0070, PH01002502G0070, PH01002512G0020, PH01002540G0050, PH01002609G0090, PH01002634G0180, PH01002705G0220, PH01002722G0190, PH01002800G0100, PH01002922G0110, PH01002924G0010, PH01003076G0040, PH01003092G0300,
PH01003130G0150, PH01003477G0090, PH01003507G0180, PH01003606G0260, PH01003704G0280, PH01003708G0150, PH01003719G0190, PH01003721G0150, PH01003797G0180, PH01003808G0060, PH01003858G0090, PH01003938G0210, PH01004155G0060, PH01004279G0110, PH01004339G0120, PH01004449G0070, PH01004538G0050, PH01004724G0090, PH01004926G0010, PH01005158G0050, PH01005299G0060, PH01005566G0040, PH01005657G0050, PH01006027G0010, PH01006080G0030,
PH01006342G0040, PH01006822G0010, PH01008061G0010, PH01008877G0020, PH01016513G0010, PH01039130G0010, PH01072855G0010, PH01086424G0010, PH01094810G0010, PH01098998G0010, PH01126146G0010

Regulon: PH01000667G0350 targets
